MapMan bin: External stimuli response > light > UV-A/blue light > zeitlupe-mediated photoperception > regulator protein (GIGANTEA)
Species: Dioscorea dumetorum
Database: MapMan bin assignment (PLAZA 5.0)
Identifier: 26.1.2.3.2
Parent bin: External stimuli response > light > UV-A/blue light > zeitlupe-mediated photoperception

Genes assigned to this bin (2):
- DDU521G0470
- DDU624G0042
